# Ubiquinone and other terpenoid-quinone biosynthesis - Xenorhabdus griffiniae
KEGG pathway xgr00130
Organism: Xenorhabdus griffiniae (Prokaryotes > Bacteria > Enterobacteria > Xenorhabdus)
Derived from the reference map by orthology, which does not show that the pathway is active here.
Only part of this genome's gene assignments is listed here.
Class: Metabolism > Metabolism of cofactors and vitamins

[Ubiquinone biosynthesis, prokaryotes, chorismate (+ polyprenyl-PP) => ubiquinol (module M00117, complete in this genome)]
(1) Chorismate <=> 4-Hydroxybenzoate. 4-Hydroxybenzoate + Pyruvate <=> Chorismate (R01302, EC 4.1.3.40). Catalysed by chorismate lyase: ubiC (QL128_03390).
(2) 4-Hydroxybenzoate + all-trans-Polyprenyl diphosphate => 4-Hydroxy-3-polyprenylbenzoate. all-trans-Polyprenyl diphosphate + 4-Hydroxybenzoate <=> 4-Hydroxy-3-polyprenylbenzoate + Diphosphate (R05000, EC 2.5.1.39). Catalysed by 4-hydroxybenzoate polyprenyltransferase: ubiA (QL128_03395).
(3) 4-Hydroxy-3-polyprenylbenzoate => 2-Polyprenylphenol. 2-Polyprenylphenol + CO2 <=> 4-Hydroxy-3-polyprenylbenzoate (R04985, EC 4.1.1.98). Catalysed by 4-hydroxy-3-polyprenylbenzoate decarboxylase: ubiD (QL128_03595); flavin prenyltransferase: QL128_06970.
(4) 2-Polyprenylphenol => 2-Polyprenyl-6-hydroxyphenol. 2-Polyprenylphenol + NADPH + H+ + Oxygen <=> 2-Polyprenyl-6-hydroxyphenol + NADP+ + H2O (R08768, EC 1.14.13.240). Catalysed by 2-polyprenylphenol 6-hydroxylase: ubiI (QL128_04655).
(5) 2-Polyprenyl-6-hydroxyphenol => 2-Polyprenyl-6-methoxyphenol. 2-Polyprenyl-6-hydroxyphenol + S-Adenosyl-L-methionine <=> 2-Polyprenyl-6-methoxyphenol + S-Adenosyl-L-homocysteine (R08769, EC 2.1.1.222). Catalysed by 2-polyprenyl-6-hydroxyphenyl methylase / 3-demethylubiquinone-9 3-methyltransferase: ubiG (QL128_07400).
(6) 2-Polyprenyl-6-methoxyphenol => 2-Methoxy-6-all-trans-polyprenyl-1,4-benzoquinol. 2-Polyprenyl-6-methoxyphenol + Oxygen <=> 2-Methoxy-6-all-trans-polyprenyl-1,4-benzoquinol + H2O (R12658, EC 1.14.13.-). Catalysed by 2-octaprenyl-6-methoxyphenol hydroxylase: ubiH (QL128_04650).
(7) 2-Methoxy-6-all-trans-polyprenyl-1,4-benzoquinol => 5-Methoxy-2-methyl-3-(all-trans-polyprenyl)benzene-1,4-diol. S-Adenosyl-L-methionine + 2-Methoxy-6-all-trans-polyprenyl-1,4-benzoquinol <=> S-Adenosyl-L-homocysteine + 5-Methoxy-2-methyl-3-(all-trans-polyprenyl)benzene-1,4-diol (R09737, EC 2.1.1.201). Catalysed by demethylmenaquinone methyltransferase / 2-methoxy-6-polyprenyl-1,4-benzoquinol methylase: ubiE (QL128_03555).
(8) 5-Methoxy-2-methyl-3-(all-trans-polyprenyl)benzene-1,4-diol => 3-Demethylubiquinol. 5-Methoxy-2-methyl-3-(all-trans-polyprenyl)benzene-1,4-diol + Reduced acceptor + Oxygen <=> 3-Demethylubiquinol + Acceptor + H2O (R12067, EC 1.14.99.60). Catalysed by 3-demethoxyubiquinol 3-hydroxylase: ubiF (QL128_13960).
(9) 3-Demethylubiquinol => Ubiquinol. S-Adenosyl-L-methionine + 3-Demethylubiquinol <=> S-Adenosyl-L-homocysteine + Ubiquinol (R12657, EC 2.1.1.64). Catalysed by 2-polyprenyl-6-hydroxyphenyl methylase / 3-demethylubiquinone-9 3-methyltransferase: ubiG.

[Menaquinone biosynthesis, chorismate (+ polyprenyl-PP) => menaquinol (module M00116, partly present)]
(1) Chorismate <=> Isochorismate (R01717, EC 5.4.4.2). Catalysed by isochorismate synthase: QL128_17885.
(2) Isochorismate => 2-Succinyl-5-enolpyruvyl-6-hydroxy-3-cyclohexene-1-carboxylate. Isochorismate + 2-Oxoglutarate <=> 2-Succinyl-5-enolpyruvyl-6-hydroxy-3-cyclohexene-1-carboxylate + CO2 (R08165, EC 2.2.1.9). Catalysed by 2-succinyl-5-enolpyruvyl-6-hydroxy-3-cyclohexene-1-carboxylate synthase: menD (QL128_07330).
(3) 2-Succinyl-5-enolpyruvyl-6-hydroxy-3-cyclohexene-1-carboxylate => (1R,6R)-6-Hydroxy-2-succinylcyclohexa-2,4-diene-1-carboxylate. 2-Succinyl-5-enolpyruvyl-6-hydroxy-3-cyclohexene-1-carboxylate <=> (1R,6R)-6-Hydroxy-2-succinylcyclohexa-2,4-diene-1-carboxylate + Pyruvate (R08166, EC 4.2.99.20). Catalysed by 2-succinyl-6-hydroxy-2,4-cyclohexadiene-1-carboxylate synthase: menH (QL128_07335).
(4) (1R,6R)-6-Hydroxy-2-succinylcyclohexa-2,4-diene-1-carboxylate => 2-Succinylbenzoate. 2-Succinylbenzoate + H2O <=> (1R,6R)-6-Hydroxy-2-succinylcyclohexa-2,4-diene-1-carboxylate (R04031, EC 4.2.1.113). Catalysed by o-succinylbenzoate synthase: menC (QL128_07345).
(5) 2-Succinylbenzoate => 2-Succinylbenzoyl-CoA. ATP + 2-Succinylbenzoate + CoA <=> AMP + Diphosphate + 2-Succinylbenzoyl-CoA (R04030, EC 6.2.1.26). Catalysed by o-succinylbenzoate---CoA ligase: menE (QL128_07350).
(6) 2-Succinylbenzoyl-CoA <=> 1,4-Dihydroxy-2-naphthoyl-CoA. 2-Succinylbenzoyl-CoA <=> 1,4-Dihydroxy-2-naphthoyl-CoA + H2O (R07263, EC 4.1.3.36). Catalysed by naphthoate synthase: menB (QL128_07340).
(7) 1,4-Dihydroxy-2-naphthoyl-CoA => 1,4-Dihydroxy-2-naphthoate. 1,4-Dihydroxy-2-naphthoyl-CoA + H2O <=> 1,4-Dihydroxy-2-naphthoate + CoA (R07262, EC 3.1.2.28). Catalysed by 1,4-dihydroxy-2-naphthoyl-CoA hydrolase: QL128_09355.
(8) 1,4-Dihydroxy-2-naphthoate + all-trans-Polyprenyl diphosphate => Demethylmenaquinol. all-trans-Polyprenyl diphosphate + 1,4-Dihydroxy-2-naphthoate <=> Demethylmenaquinol + Diphosphate + CO2 (R10757, EC 2.5.1.74). Catalysed by 1,4-dihydroxy-2-naphthoate polyprenyltransferase: QL128_20335.
(9) Demethylmenaquinol => Menaquinol. Demethylmenaquinol + S-Adenosyl-L-methionine <=> Menaquinol + S-Adenosyl-L-homocysteine (R09736, EC 2.1.1.163). Catalysed by demethylmenaquinone methyltransferase / 2-methoxy-6-polyprenyl-1,4-benzoquinol methylase: ubiE.

[Further reactions]
- Phylloquinone => Phylloquinol. Phylloquinone + NADH + H+ <=> Phylloquinol + NAD+ (R03816, EC 1.6.5.2). Catalysed by NAD(P)H dehydrogenase (quinone): QL128_17775.
- Links 2-Polyprenyl-3-methyl-6-methoxy-1,4-benzoquinone and 2-Polyprenyl-3-methyl-5-hydroxy-6-methoxy-1,4-benzoquinone. 2-Polyprenyl-3-methyl-6-methoxy-1,4-benzoquinone + Reduced acceptor + Oxygen <=> 2-Polyprenyl-3-methyl-5-hydroxy-6-methoxy-1,4-benzoquinone + Acceptor + H2O (R08775, EC 1.14.13.-). Catalysed by 3-demethoxyubiquinol 3-hydroxylase: ubiF.
- Menaquinone => Menaquinol. Menaquinone + H+ + NADH <=> Menaquinol + NAD+ (R02964, EC 1.6.5.2). Catalysed by NAD(P)H dehydrogenase (quinone): QL128_17775.
- 4-Hydroxybenzoyl-CoA => 4-Hydroxybenzoate. 4-Hydroxybenzoyl-CoA + H2O <=> 4-Hydroxybenzoate + CoA (R01301, EC 3.1.2.23). Catalysed by 4-hydroxybenzoyl-CoA thioesterase: QL128_02875.
- 2-Polyprenyl-6-methoxyphenol + Oxygen <=> 2-Polyprenyl-6-methoxy-1,4-benzoquinone + H2O (R08773, EC 1.14.13.-). Catalysed by 2-octaprenyl-6-methoxyphenol hydroxylase: ubiH.
- 2-Polyprenyl-6-methoxy-1,4-benzoquinone + S-Adenosyl-L-methionine <=> 2-Polyprenyl-3-methyl-6-methoxy-1,4-benzoquinone + S-Adenosyl-L-homocysteine (R08774). Catalysed by demethylmenaquinone methyltransferase / 2-methoxy-6-polyprenyl-1,4-benzoquinol methylase: ubiE.

[Modules complete in this genome]
- Ubiquinone biosynthesis, prokaryotes, chorismate (+ polyprenyl-PP) => ubiquinol (M00117)
